Cellular respiration > oxidative phosphorylation > cytochrome c oxidase complex > plant-specific components > component Cox-X2
Chenopodium quinoa, MapMan bin assignment (MapMan store resource 546)

Identifier: 2.4.5.2.2
Parent bin: Cellular respiration > oxidative phosphorylation > cytochrome c oxidase complex > plant-specific components

Genes assigned to this bin (2):
- aur62000138-ra
- aur62019318-ra
